Slco3a1
Organism: Rattus norvegicus (translated from human by orthology)
Evidence: text mining, prediction, high-throughput screens or automatic expansion of pathway diagrams; not curated as such by hand
Identifier: A0A0G2K992

Text-mined or predicted regulation:
1. Transcription factors without a cited paper, each regulates transcription of Slco3a1: A0A0G2JXN7, A0A8I5ZMT2, A0A8I5ZW83, A0A8I5ZY95, A0A8I6ADX8, A6HC66, A6HIJ2, A6HRJ3, A6ILF7, A6JL60, A6K7B1, Arnt, Ascl1, Atf2, B0BMU5, Bach2, Bcl11a, Bcl6, Bmal1, Cebpb, Clock, E2f6, Ebf1, Elf3, Erg, Fosl2, Foxo1, Irf1, Jund, Klf6, Mafb, Max, Meis1, Myc, Ncoa2, Ncoa3, Nme2, Pdx1, Prox1, Rela, Runx2, Smad1, Snai2, Srebf1, Tcf12, Tead4, Thap1, Tp63, Znf143, Znf750 [ReMap, DoRothEA confidence D]; A0A8I5ZMQ8, A6IHU9, Fos, Mitf, Runx1, Tfap2c [PAZAR, ReMap, DoRothEA confidence B]; A6HB98, Fli1 [ARACNe-GTEx, ReMap, DoRothEA confidence C]; Egr1, Esr1, Foxa1, Gata3, Hnf4a, Tal1 [PAZAR, DoRothEA confidence D]; Grhl2 [JASPAR, ReMap, DoRothEA confidence C]; Spi1 [JASPAR, PAZAR, ReMap, DoRothEA confidence B]